Organism: Agrobacterium tumefaciens. Proteins placed by automatic annotation (unreviewed entries).

Sub-pathway: dimethylallyl diphosphate from (2E)-4-hydroxy-3-methylbutenyl diphosphate
Step 1 of 1: 4-hydroxy-3-methylbut-2-enyl diphosphate reductase (EC 1.17.7.4). Genes: ispH (RU07_13595, A0A0D0KPZ6)
  isopentenyl diphosphate + 2 oxidized [2Fe-2S]-[ferredoxin] + H2O = (2E)-4-hydroxy-3-methylbut-2-enyl diphosphate + 2 reduced [2Fe-2S]-[ferredoxin] + 2 H(+) [RHEA:24488]
  dimethylallyl diphosphate + 2 oxidized [2Fe-2S]-[ferredoxin] + H2O = (2E)-4-hydroxy-3-methylbut-2-enyl diphosphate + 2 reduced [2Fe-2S]-[ferredoxin] + 2 H(+) [RHEA:24825]

Pathway: dimethylallyl diphosphate biosynthesis (isoprenoid biosynthesis) in Agrobacterium tumefaciens.
